MapMan bin: Protein homeostasis > autophagy > phagophore expansion
Species: Triticum turgidum
Database: MapMan bin assignment (PLAZA 5.0)
Identifier: 19.3.3
Parent bin: Protein homeostasis > autophagy
Child terms with annotated genes: Protein homeostasis > autophagy > phagophore expansion > ATG8-binding cargo receptor activities (14); Protein homeostasis > autophagy > phagophore expansion > ATG8/12-activating E1 protein (ATG7) (2); Protein homeostasis > autophagy > phagophore expansion > ATG12-ATG5-ATG16 conjugation system (6); Protein homeostasis > autophagy > phagophore expansion > ATG8-phosphatidylethanolamine conjugation system (6); Protein homeostasis > autophagy > phagophore expansion > membrane shuttling (24)

Protein homeostasis > autophagy > phagophore expansion > ATG8-binding cargo receptor activities (14):
TRITD5Av1G179280, TRITD6Bv1G120400, TRITD2Av1G284510, TRITD2Bv1G000700, TRITD7Av1G111680, TRITD7Bv1G081830, TRITD2Bv1G252420, TRITD2Bv1G167930, TRITD6Bv1G222640, TRITD2Av1G204800, TRITD6Av1G128310, TRITD5Bv1G168290, TRITD2Av1G000050, TRITD6Av1G221890

Protein homeostasis > autophagy > phagophore expansion > ATG8/12-activating E1 protein (ATG7) (2):
TRITD3Av1G145260, TRITD3Bv1G129870

Protein homeostasis > autophagy > phagophore expansion > ATG12-ATG5-ATG16 conjugation system (6):
TRITD2Av1G212440, TRITD2Bv1G176550, TRITD5Bv1G198120, TRITD6Av1G010010, TRITD6Av1G201020, TRITD6Bv1G014800

Protein homeostasis > autophagy > phagophore expansion > ATG8-phosphatidylethanolamine conjugation system (6):
TRITD1Av1G141380, TRITD1Bv1G134630, TRITD5Bv1G095550, TRITD2Bv1G258030, TRITD2Av1G289040, TRITD2Bv1G094560

Protein homeostasis > autophagy > phagophore expansion > membrane shuttling (24):
TRITD1Av1G048860, TRITD1Av1G161780, TRITD1Bv1G057920, TRITD1Bv1G147710, TRITD2Av1G031540, TRITD3Av1G028000, TRITD3Av1G202540, TRITD3Av1G253620, TRITD3Bv1G032200, TRITD3Bv1G229680, TRITD3Bv1G247100, TRITD4Av1G034010, TRITD4Av1G055010, TRITD4Av1G063490, TRITD4Bv1G112360, TRITD4Bv1G118610, TRITD4Bv1G135880, TRITD6Av1G071650, TRITD6Av1G209040, TRITD6Bv1G076140, TRITD6Bv1G076150, TRITD6Bv1G205280, TRITD7Av1G071950, TRITD7Bv1G048230
